Pentose phosphate pathway in Glaciecola punicea ACAM 611
Subsystem of EMBL GEMs Glaciecola punicea ACAM 611, a genome-scale metabolic model of Glaciecola punicea ACAM 611. It holds 13 reactions and 14 genes.
The model file names no subsystems; reactions are grouped by the subsystem or pathway that their identifiers have in BiGG, VMH, KEGG or MetaCyc, so a group may be only a fragment of its pathway.

1. Glucose 6-phosphate dehydrogenase, EC 1.1.1.49
   D-Glucose 6-phosphate + NADP+ <-> 6-phospho-D-glucono-1,5-lactone + H+ + NADPH  (cytosol)
   Genes: WP_006003287.1

2. 6-phosphogluconolactonase, EC 3.1.1.31
   6-phospho-D-glucono-1,5-lactone + H2O -> 6-Phospho-D-gluconate + H+  (cytosol)
   Genes: WP_006003289.1

3. 6-phosphogluconate dehydratase, EC 4.2.1.12
   6-Phospho-D-gluconate -> 2-Dehydro-3-deoxy-D-gluconate 6-phosphate + H2O  (cytosol)
   Genes: WP_006003290.1

4. 2-dehydro-3-deoxy-phosphogluconate aldolase, EC 4.1.2.55
   2-Dehydro-3-deoxy-D-gluconate 6-phosphate -> Glyceraldehyde 3-phosphate + Pyruvate  (cytosol)
   Genes: WP_006003295.1

5. Transaldolase, EC 2.2.1.2
   Glyceraldehyde 3-phosphate + Sedoheptulose 7-phosphate <-> D-Erythrose 4-phosphate + D-Fructose 6-phosphate  (cytosol)
   Genes: WP_006006410.1

6. Sedoheptulose 1,7-bisphosphate D-glyceraldehyde-3-phosphate-lyase, EC 4.1.2.13
   Sedoheptulose 1,7-bisphosphate <-> Dihydroxyacetone phosphate + D-Erythrose 4-phosphate  (cytosol)
   Genes: WP_006006449.1

7. Transketolase, EC 2.2.1.1
   D-Erythrose 4-phosphate + D-Xylulose 5-phosphate <-> D-Fructose 6-phosphate + Glyceraldehyde 3-phosphate  (cytosol)
   Genes: WP_006006443.1 or (WP_006002814.1 and WP_006002815.1)

8. Transketolase, EC 2.2.1.1
   Alpha-D-Ribose 5-phosphate + D-Xylulose 5-phosphate <-> Glyceraldehyde 3-phosphate + Sedoheptulose 7-phosphate  (cytosol)
   Genes: WP_006006443.1 or (WP_006002814.1 and WP_006002815.1)

9. Phosphofructokinase (s7p), EC 2.7.1.11
   ATP + Sedoheptulose 7-phosphate -> ADP + H+ + Sedoheptulose 1,7-bisphosphate  (cytosol)
   Genes: WP_006002896.1

10. Phosphogluconate dehydrogenase, EC 1.1.1.44
   6-Phospho-D-gluconate + NADP+ -> CO2 + NADPH + D-Ribulose 5-phosphate  (cytosol)
   Genes: WP_006005825.1

11. Ribulose 5-phosphate 3-epimerase, EC 5.1.3.1
   D-Ribulose 5-phosphate <-> D-Xylulose 5-phosphate  (cytosol)
   Genes: WP_006007622.1

12. Ribose-5-phosphate isomerase, EC 5.3.1.6
   Alpha-D-Ribose 5-phosphate <-> D-Ribulose 5-phosphate  (cytosol)
   Genes: WP_006006548.1

13. Glucose 6 phosphate isomerase, EC 5.3.1.9
   D-Glucose 6-phosphate <-> Beta D glucose 6 phosphate  (cytosol)
   Genes: WP_006006408.1